Hippo signaling pathway - fly - Lutra lutra (Eurasian river otter)
KEGG pathway llv04391
Organism: Lutra lutra (Eurasian river otter) (Eukaryotes > Animals > Mammals > Carnivora)
Derived from the reference map by orthology, which does not show that the pathway is active here.
Class: Environmental Information Processing > Signal transduction

Hippo signaling is an evolutionarily conserved signaling pathway that controls organ size during development from flies to humans. The core of the drosophila pathway is a kinase cascade consisting of four proteins including Hippo, Salvador, Warts and Mats. Upon activation by stimuli such as high cell density in cell culture, the Hippo pathway kinase cascade phosphorylates and inhibits the transcriptional co-activator Yorkie, thereby promoting cell apoptosis and restricting organ size overgrowth. When the Hippo pathway is inactivated, Yorkie translocates into the nucleus to bind to transcriptional factors to promote cell growth and proliferation.

Interactions and regulation (reference wiring, genes placed by orthology)
* Key: -> activation, -| inhibition, => induced expression, =| repressed expression, --- binding, -+- dissociation, ..> indirect effect, -/- lost interaction, ... state change.
* FJX1 -| 125094097 [DCHS1_2]
* 125094097 [DCHS1_2] --- FAT4
* CSNK1E -> FAT4 (phosphorylation)
* LIX1L -> FAT4
* LLGL1/LLGL2 -| PRKCI
* PRKCI -> RASSF4/125100773 [RASSF2_4] (indirect effect)
* RASSF4/125100773 [RASSF2_4] -| STK3
* STK3 -> LATS2/LATS1; MOB1A (phosphorylation)
* LATS2/LATS1 -| YAP1 (phosphorylation)
* ACTG1 group (ACTG1, ACTB, 125092924 [ACTB_G1], 125093566 [ACTB_G1], 125102727 [ACTB_G1]) -| LATS2/LATS1 (indirect effect)
* RERE --- FAT4
* FJX1 -> FAT4
* TP63 -> STK3
* MAPK8/MAPK10/MAPK9 -| LATS2/LATS1 (indirect effect)
* NF2 --- WWC1
* NF2 -> SAV1
* WWC1 -> SAV1
* the complex of YAP1 + TEAD1 group (TEAD1, TEAD2, TEAD3, TEAD4) => CCNE1/CCNE2; MYC; WWC1; FJX1; WNT1
* LIMD1/WTIP/AJUBA -| SAV1; LATS2/LATS1
* LLGL1/LLGL2 -| YAP1 (indirect effect)
* the complex of TSHZ1/TSHZ3/TSHZ2 + YAP1 => MYC

Genes
* WNT1 (125107370): proto-oncogene Wnt-1 [K03209]
* PPP2R1B (125078654): LOW QUALITY PROTEIN: serine/threonine-protein phosphatase 2A 65 kDa regulatory subunit A beta isoform-like [K03456]
* PPP2R1A (125088881): serine/threonine-protein phosphatase 2A 65 kDa regulatory subunit A alpha isoform [K03456]
* PARD3 (125106409): partitioning defective 3 homolog isoform X1 [K04237]
* PPP2R2D (125084629): serine/threonine-protein phosphatase 2A 55 kDa regulatory subunit B delta isoform isoform X1 [K04354]
* PPP2R2A (125092893): serine/threonine-protein phosphatase 2A 55 kDa regulatory subunit B alpha isoform isoform X1 [K04354]
* PPP2R2C (125093522): serine/threonine-protein phosphatase 2A 55 kDa regulatory subunit B gamma isoform isoform X1 [K04354]
* PPP2R2B (125100707): serine/threonine-protein phosphatase 2A 55 kDa regulatory subunit B beta isoform isoform X1 [K04354]
* MYC (125098611): myc proto-oncogene protein [K04377]
* 125080841: serine/threonine-protein phosphatase 2A catalytic subunit alpha isoform [K04382; EC 3.1.3.16]
* PPP2CB (125092347): serine/threonine-protein phosphatase 2A catalytic subunit beta isoform [K04382; EC 3.1.3.16]
* PPP2CA (125100552): serine/threonine-protein phosphatase 2A catalytic subunit alpha isoform [K04382; EC 3.1.3.16]
* STK3 (125097698): serine/threonine kinase 3 [K04412]
* MAPK8 (125084526): mitogen-activated protein kinase 8 isoform X1 [K04440; EC 2.7.11.24]
* MAPK10 (125093137): mitogen-activated protein kinase 10 isoform X1 [K04440; EC 2.7.11.24]
* MAPK9 (125099732): mitogen-activated protein kinase 9 isoform X1 [K04440; EC 2.7.11.24]
* SMAD1 (125093004): mothers against decapentaplegic homolog 1 [K04676]
* RERE (125096896): LOW QUALITY PROTEIN: arginine-glutamic acid dipeptide repeats protein-like [K05628]
* ACTG1 (125087003): actin, cytoplasmic 2 [K05692]
* ACTB (125090635): actin, cytoplasmic 1 [K05692]
* 125092924: actin, cytoplasmic 2-like [K05692]
* 125093566: actin, cytoplasmic 2-like [K05692]
* 125102727: actin, cytoplasmic 2-like [K05692]
* PRKCI (125100235): protein kinase C iota type isoform X1 [K06069; EC 2.7.11.13]
* PALS1 (125105205): MAGUK p55 subfamily member 5 [K06091]
* PARD6G (125082277): partitioning defective 6 homolog gamma-like [K06093]
* PARD6A (125089805): partitioning defective 6 homolog alpha isoform X1 [K06093]
* PARD6B (125109708): partitioning defective 6 homolog beta [K06093]
* LLGL1 (125087172): lethal(2) giant larvae protein homolog 1 isoform X1 [K06094]
* LLGL2 (125088066): LLGL scribble cell polarity complex component 2 isoform X1 [K06094]
* MPDZ (125083250): multiple PDZ domain protein [K06095]
* CCNE1 (125089714): G1\/S-specific cyclin-E1 isoform X1 [K06626]
* CCNE2 (125096979): G1\/S-specific cyclin-E2 [K06626]
* YWHAE (125087039): 14-3-3 protein epsilon isoform X1 [K06630]
* 125107588: 14-3-3 protein epsilon [K06630]
* 125108683: 14-3-3 protein epsilon-like [K06630]
* MOB1A (125109061): MOB kinase activator 1A isoform X1 [K06685]
* LATS2 (125096162): serine/threonine-protein kinase LATS2-like [K08791; EC 2.7.11.1]
* LATS1 (125102626): serine/threonine-protein kinase LATS1 [K08791; EC 2.7.11.1]
* CSNK1E (125106630): casein kinase I isoform X1 [K08960; EC 2.7.11.1]
* TSHZ1 (125081698): teashirt homolog 1 [K09236]
* TSHZ3 (125089247): teashirt homolog 3 isoform X1 [K09236]
* TSHZ2 (125108255): teashirt homolog 2 isoform X1 [K09236]
* TEAD1 (125079591): transcriptional enhancer factor TEF-1 isoform X1 [K09448]
* TEAD2 (125089291): transcriptional enhancer factor TEF-4 isoform X1 [K09448]
* TEAD3 (125102360): transcriptional enhancer factor TEF-5 isoform X1 [K09448]
* TEAD4 (125107670): transcriptional enhancer factor TEF-3 isoform X1 [K09448]
* RASSF4 (125084456): ras association domain-containing protein 4 isoform X1 [K09851]
* 125100773: ras association domain-containing protein 2-like [K09851]
* TP63 (125102102): tumor protein 63 isoform X1 [K10149]
* DLG1 (125102466): disks large homolog 1 isoform X1 [K12076]
* SCRIB (125098582): protein scribble [K16175]
* 125093034: 14-3-3 protein theta-like [K16197]
* 125093393: 14-3-3 protein theta-like [K16197]
* 125093581: 14-3-3 protein beta/alpha-like [K16197]
* 125094736: 14-3-3 protein theta-like [K16197]
* YWHAZ (125097572): 14-3-3 protein zeta/delta [K16197]
* YWHAB (125108359): 14-3-3 protein beta/alpha [K16197]
* YWHAQ (125109228): 14-3-3 protein theta [K16197]
* 125094097: protocadherin-23-like [K16507]
* FAT4 (125093368): protocadherin Fat 4 [K16669]
* LIX1L (125097113): LIX1-like protein [K16673]
* FJX1 (125079033): four-jointed box protein 1 [K16674]
* ZDHHC18 (125097226): palmitoyltransferase ZDHHC18 [K16675; EC 2.3.1.225]
* ZDHHC14 (125102129): palmitoyltransferase ZDHHC14 isoform X1 [K16675; EC 2.3.1.225]
* LPP (125102019): lipoma-prefererred partner [K16676]
* LIMD1 (125081370): LIM domain-containing protein 1-like [K16682]
* WTIP (125089694): Wilms tumor protein 1-interacting protein [K16682]
* AJUBA (125103997): LIM domain-containing protein ajuba [K16682]
* NF2 (125081868): merlin isoform X1 [K16684]
* WWC1 (125099970): protein KIBRA [K16685]
* SAV1 (125103696): scaffold protein salvador [K16686]
* YAP1 (125110228): transcriptional coactivator YAP1 [K16687]
* DLG5 (125084597): discs large protein 5 [K24050]
